EMBL GEMs Legionella pneumophila subsp pneumophila str Philadelphia 1, a genome-scale metabolic model of Legionella pneumophila subsp pneumophila str Philadelphia 1: subsystems with one or two reactions
The model file names no subsystems; reactions are grouped by the subsystem or pathway that their identifiers have in BiGG, VMH, KEGG or MetaCyc, so a group may be only a fragment of its pathway.

1. 2 succinyl 6 hydroxy 2 4 cyclohexadiene 1 carboxylate synthase, EC 2.2.1.9, 2.5.1.64, 4.1.1.71
   2-Oxoglutarate + H+ + Isochorismate => 2-Succinyl-6-hydroxy-2,4-cyclohexadiene-1-carboxylate + CO2 + Pyruvate  (cytosol)
Subsystem: Ubiquinone and other terpenoid-quinone biosynthesis

1. 3-oxoadipyl-CoA thiolase, EC 2.3.1.174
   CoA + 3-Oxoadipyl-CoA => Acetyl-CoA + Succinyl-CoA  (cytosol)
   Genes: YP_095626.1
Subsystem: Benzoate degradation

1. Phosphoacetylglucosamine mutase, EC 5.4.2.3
   N-Acetyl-D-glucosamine 6-phosphate <=> N-Acetyl-D-glucosamine 1-phosphate  (cytosol)
Subsystem: Aminosugars metabolism

1. Acyl Carrier Protein Synthase, EC 3.6.1.-
   CoA + H2O => 2 H+ + Pantetheine 4'-phosphate + Adenosine 3',5'-bisphosphate  (cytosol)
   Genes: YP_095585.1
2. Phosphopantothenate-cysteine ligase, EC 6.3.2.5
   D-4'-Phosphopantothenate + CTP + L-Cysteine => N-((R)-4-Phosphopantothenoyl)-L-cysteine + CDP + H+ + Phosphate  (cytosol)
   Genes: YP_096495.1
Subsystem: Vitamins and Cofactor Biosynthesis

1. Phosphoribosylaminoimidazole carboxylase, EC 4.1.1.21
   5-amino-1-(5-phospho-D-ribosyl)imidazole + CO2 <=> 5-amino-1-(5-phospho-D-ribosyl)imidazole-4-carboxylate + H+  (cytosol)
   Genes: YP_094271.1 and YP_094272.1
Subsystem: IMP Biosynthesis

1. L-alanine dehydrogenase, EC 1.4.1.1
   L-Alanine + H2O + NAD+ => H+ + NADH + Ammonium + Pyruvate  (cytosol)
   Genes: YP_094958.1
2. Phosphoserine:homoserine phosphotransferase
   L-Homoserine + O-Phospho-L-serine => O-Phospho-L-homoserine + L-Serine  (cytosol)
Subsystem: Amino Acid Metabolism

1. D-alanine transaminase, EC 2.6.1.21
   2-Oxoglutarate + D-Alanine <=> D-Glutamate + Pyruvate  (cytosol)
   Genes: YP_095539.1
Subsystem: Stickland Reaction

1. Aldehyde dehydrogenase  formaldehyde  NAD, EC 1.2.1.46
   Formaldehyde + H2O + NAD+ => Formate + 2 H+ + NADH  (cytosol)
   Genes: YP_094648.1
Subsystem: Redox Metabolism

1. Allantoin transport in via proton symport
   Allantoin [extracellular space] + H+ [extracellular space] <=> Allantoin [cytosol] + H+ [cytosol]
Subsystem: Purine metabolism

1. B alanine pyruvate aminotransferase, EC 2.6.1.18
   Beta-Alanine + Pyruvate <=> L-Alanine + Malonate semialdehyde  (cytosol)
Subsystem: beta-Alanine metabolism

1. L-arginine transport via ABC system, EC 3.6.3.21
   ATP [cytosol] + H2O [cytosol] + L-Arginine [extracellular space] => ADP [cytosol] + L-Arginine [cytosol] + H+ [cytosol] + Phosphate [cytosol]
   Genes: YP_094535.1 and YP_094536.1 and YP_094537.1
Subsystem: ATP-driven transport

1. Betaine-aldehyde dehydrogenase, EC 1.2.1.8
   Betaine aldehyde + H2O + NAD+ => Glycine betaine + 2 H+ + NADH  (cytosol)
   Genes: YP_094292.1 or YP_096263.1
2. Dihydrolipoamide dehydrogenase
   NAD+ + Dihydrolipoyl carrier protein LarG => H+ + NADH + Lipoyl carrier protein LarG  (cytosol)
Subsystem: Glycine, serine and threonine metabolism

1. Betaine-aldehyde dehydrogenase, EC 1.2.1.8
   Betaine aldehyde + H2O + NADP+ => Glycine betaine + 2 H+ + NADPH  (cytosol)
   Genes: YP_096263.1
Subsystem: Alternate Carbon and Nitrogen source, Amines and Polyamines Metabolism

1. Benzaldehyde dehydrogenase, EC 1.2.1.29
   H2O + NAD+ + Benzaldehyde => 2 H+ + NADH + Benzoate  (cytosol)
   Genes: YP_096263.1
2. VNDH 2, EC 1.2.1.64
   H2O + NAD+ + 4-Hydroxybenzaldehyde => 4-Hydroxybenzoate + 2 H+ + NADH  (cytosol)
   Genes: YP_096263.1
Subsystem: Aromatic Compound degradation

1. Choline dehydrogenase, EC 1.1.1.1
   Choline + NAD+ => Betaine aldehyde + H+ + NADH  (cytosol)
Subsystem: Other Amino Acid Metabolism

1. Adenylate kinase
   CMP + CTP <=> 2 CDP  (cytosol)
   Genes: YP_095440.1
2. Adenylate kinase
   CTP + DCMP <=> CDP + DCDP  (cytosol)
   Genes: YP_095440.1
Subsystem: Nucleotides

1. Dihydroneopterin aldolase
   Dihydroneopterin => Glycolaldehyde + 2 Amino 4 hydroxy 6 hydroxymethyl 7 8 dihydropteridine  (cytosol)
2. Dihydropteroate synthase
   4-Aminobenzoate + 2 Amino 4 hydroxy 6 hydroxymethyl 7 8 dihydropteridine => Dihydropteroate + H2O  (cytosol)
   Genes: YP_096791.1
Subsystem: Folate biosynthesis

1. GTP cyclohydrolase II
   GTP + 3 H2O => Formate + 2 H+ + Diphosphate + 2 5 Diamino 6 hydroxy 4 5 phosphoribosylamino pyrimidine  (cytosol)
   Genes: YP_095212.1 or YP_096253.1
2. Diaminohydroxyphosphoribosylaminopyrimidine deaminase
   H+ + H2O + 2 5 Diamino 6 hydroxy 4 5 phosphoribosylamino pyrimidine => 5-Amino-6-(5'-phosphoribosylamino)uracil + Ammonium  (cytosol)
   Genes: YP_095210.1
Subsystem: Riboflavin metabolism

1. 6,7-dihydropteridine reductase, EC 1.5.1.34
   H+ + NADH + 6,7-Dihydrobiopterin => NAD+ + Tetrahydrobiopterin  (cytosol)
Subsystem: Tetrahydrobiopterin

1. Decaprenyl synthase, EC 2.5.1.91
   Farnesyl diphosphate + 7 Isopentenyl diphosphate => 7 Diphosphate + All trans Decaprenyl diphosphate  (cytosol)
   Genes: YP_094547.1
2. Undecaprenyl-diphosphate synthase
   Isopentenyl diphosphate + All trans Decaprenyl diphosphate => Diphosphate + Undecaprenyl diphosphate  (cytosol)
   Genes: YP_094547.1
Subsystem: Polyprenyl Metabolism

1. Formate dehydrogenase, EC 1.2.1.2
   Formate + NAD+ => CO2 + NADH  (cytosol)
   Genes: YP_094337.1
Subsystem: Methane metabolism

1. Quinon:iron(III) oxidoreductase
   2 Fe3+ [extracellular space] + Ubiquinol [cytosol] => 2 Fe2+ [extracellular space] + 2 H+ [extracellular space] + Ubiquinone [cytosol]
2. NADH dehydrogenase
   3 H+ [cytosol] + NADH [cytosol] + Ubiquinone [cytosol] => NAD+ [cytosol] + 2 H+ [extracellular space] + Ubiquinol [cytosol]
   Genes: YP_096713.1 or YP_096781.1
Subsystem: Energy Metabolism

1. FRDO, EC 1.18.1.2
   NADP+ + Reduced ferredoxin <=> H+ + NADPH + Oxidized ferredoxin  (cytosol)
   Genes: YP_094981.1 and YP_094982.1
Subsystem: Respiratory chain

1. Glycerol-3-phosphate dehydrogenase (FAD), EC 1.1.99.5
   FAD + Glycerol 3-phosphate => Dihydroxyacetone phosphate + FADH2  (cytosol)
   Genes: YP_095442.1
2. Inositol 2-dehydrogenase, EC 1.1.1.18
   Myo-Inositol + NAD+ => H+ + NADH + 2-Inosose  (cytosol)
   Genes: YP_095351.1
Subsystem: Central Metabolism

1. 4-aminobutyrate/glutamate antiport
   4-Aminobutanoate [cytosol] + L-Glutamate [extracellular space] <=> L-Glutamate [cytosol] + 4-Aminobutanoate [extracellular space]
   Genes: YP_094448.1
2. 3-(3-hydroxyphenyl)propionate transport via proton symport, reversible
   3-(3-hydroxy-phenyl)propionate [extracellular space] + H+ [extracellular space] <=> 3-(3-hydroxy-phenyl)propionate [cytosol] + H+ [cytosol]
   Genes: YP_094327.1
Subsystem: Putative Transporters

1. Glycolate oxidase, EC 1.1.3.15
   Glycolate + O2 => Glyoxylate + Hydrogen peroxide  (cytosol)
   Genes: YP_094928.1
2. Glyoxylate dehydrogenase, EC 1.2.3.5
   Glyoxylate + H2O + O2 => H+ + Hydrogen peroxide + Oxalate  (cytosol)
   Genes: YP_096067.1
Subsystem: Glyoxylate and dicarboxylate metabolism

1. Glyoxalase I; Ni-dependent, EC 4.4.1.5
   (R)-S-Lactoylglutathione <=> Reduced glutathione + Methylglyoxal  (cytosol)
   Genes: YP_095899.1
Subsystem: Calvin cycle/Pentose phosphate pathway

1. HCO3 equilibration reaction, EC 4.2.1.1
   CO2 + H2O <=> H+ + Bicarbonate  (cytosol)
   Genes: YP_096205.1 or YP_096507.1 (can also be spontaneous)
Subsystem: Butanoate metabolism

1. Hydroxymethylglutaryl-CoA lyase, EC 4.1.3.4
   Hydroxymethylglutaryl CoA => Acetoacetate + Acetyl-CoA  (cytosol)
   Genes: YP_095856.1
Subsystem: Terpenoid backbone biosynthesis

1. Isocitrate dehydrogenase (NAD), EC 1.1.1.41
   Isocitrate + NAD+ <=> 2-Oxoglutarate + CO2 + NADH  (cytosol)
   Genes: YP_096688.1
Subsystem: Citrate cycle (TCA cycle)

1. B-ketoacyl synthetase (palmitate, n-C16:0), EC 2.3.1.85
   Acetyl-CoA + 20 H+ + 7 Malonyl-CoA + 14 NADPH => 7 CO2 + 8 CoA + 6 H2O + Hexadecanoate (n-C16:0) + 14 NADP+  (cytosol)
   Genes: YP_094405.1 and YP_095658.1
Subsystem: Fatty acid elongation

1. Lactate dehydrogenase
   Menaquinol 8 + 2 Pyruvate + Dihydrolipoyl carrier protein LarG <=> 2 D-Lactate + Menaquinone 8 + Lipoyl carrier protein LarG  (cytosol)
Subsystem: Anaplerotic Pathway

1. 5-Methylcytosine aminohydrolase, EC 3.5.4.1
   H+ + H2O + 5-Methylcytosine <=> Ammonium + Thymine  (cytosol)
   Genes: YP_095748.1
Subsystem: Nucleotide Metabolism

1. Myo Inositol 1 phosphate synthase, EC 5.5.1.4
   D-Glucose 6-phosphate => 1D-myo-Inositol 1-phosphate  (cytosol)
Subsystem: Inositol phosphate metabolism

1. Methylmalonate-semialdehyde dehydrogenase (propanol), EC 1.2.1.87
   CoA + NAD+ + Propanal <=> H+ + NADH + Propanoyl-CoA  (cytosol)
   Genes: YP_094183.1
Subsystem: 1 2 Propanediol Catabolism

1. Methylmalonate-semialdehyde dehydrogenase (malonic semialdehyde), EC 1.2.1.27
   CoA + Malonate semialdehyde + NAD+ => Acetyl-CoA + CO2 + NADH  (cytosol)
   Genes: YP_094183.1
Subsystem: Inositol Metabolism

1. NADH dehydrogenase  Menaquinone 7  no proton
   H+ + NADH + Menaquinone 7 => NAD+ + Menaquinol 7  (cytosol)
   Genes: YP_094707.1
2. Nitrate reductase
   2 H+ [cytosol] + Nitrate [cytosol] + Menaquinol 7 [cytosol] => H2O [cytosol] + Nitrite [cytosol] + 2 H+ [extracellular space] + Menaquinone 7 [cytosol]
Subsystem: Membrane bioenergetics

1. NAPRTase, EC 2.4.2.11
   H+ + Nicotinate + 5-Phospho-alpha-D-ribose 1-diphosphate => Nicotinate D-ribonucleotide + Diphosphate  (cytosol)
   Genes: YP_094324.1
Subsystem: Nicotinate and nicotinamide metabolism

1. Ammomnium proton dissociation
   H+ + Ammonia <=> Ammonium  (cytosol)
   Genes: none (spontaneous)
Subsystem: Other

1. Nucleoside-triphosphatase (ATP), EC 3.6.4.9
   ATP + H2O => ADP + H+ + Phosphate  (cytosol)
   Genes: YP_095922.1 or YP_096041.1 or YP_096746.1 or YP_096792.1
2. ATP maintenance requirement, EC 3.6.1.15, 3.6.1.3, 3.6.1.5
   ATP + H2O => ADP + H+ + Phosphate  (cytosol)
   Genes: none (spontaneous)
Subsystem: Biomass and maintenance functions

1. NTRARz
   Nitrate + Reduced thioredoxin => H2O + Nitrite + Oxidized thioredoxin  (cytosol)
   Genes: YP_096958.1
Subsystem: Nitrite metabolism

1. Pyruvate dehydrogenase (lipoamide), EC 1.2.4.1
   H+ + Pyruvate + Lipoamide => CO2 + S-Acetyldihydrolipoamide  (cytosol)
   Genes: YP_095533.1
2. Pyruvate dehydrogenase (dihydrolipoamide) reversible, EC 2.3.1.12
   CoA + S-Acetyldihydrolipoamide <=> Acetyl-CoA + Dihydrolipoamide  (cytosol)
   Genes: YP_095532.2
Subsystem: Gluconeogenesis

1. L-Phenylalanine carboxy-lyase, EC 4.1.1.53
   H+ + L-Phenylalanine => CO2 + Phenethylamine  (cytosol)
2. Phenethylamine oxidase, EC 1.4.3.6
   H2O + O2 + Phenethylamine => Hydrogen peroxide + Ammonium + Phenylacetaldehyde  (cytosol)
   Genes: YP_096903.1
Subsystem: Phenylalanine metabolism

1. L-Phenylalanine,tetrahydrobiopterin:oxygen oxidoreductase (4-hydroxylating) Phenylalanine, tyrosine and tryptophan biosynthesis EC:1.14.16.1
   O2 + L-Phenylalanine + Tetrahydrobiopterin => H2O + L-Tyrosine + 6,7-Dihydrobiopterin  (cytosol)
   Genes: YP_096652.2
Subsystem: Homogentisate Pathway

1. PLIPA1E160, EC 3.1.1.32
   H2O + Phosphatidylethanolamine (dihexadecanoyl, n-C16:0) => 2-Acyl-sn-glycero-3-phosphoethanolamine (n-C16:0) + H+ + Hexadecanoate (n-C16:0)  (cytosol)
2. PLIPA1E180, EC 3.1.1.32
   H2O + Phosphatidylethanolamine (dioctadecanoyl, n-C18:0) => 2-Acyl-sn-glycero-3-phosphoethanolamine (n-C18:0) + H+ + Octadecanoate (n-C18:0)  (cytosol)
Subsystem: Fatty Acid Metabolism

1. Polyphosphate kinase
   ATP + Diphosphate => ADP + Inorganic triphosphate  (cytosol)
   Genes: YP_094343.1
Subsystem: Respiration

1. Phosphoribosylaminoimidazole synthetase, EC 6.3.3.1
   ATP + 2-(Formamido)-N1-(5-phospho-D-ribosyl)acetamidine => ADP + 5-amino-1-(5-phospho-D-ribosyl)imidazole + H+ + Phosphate  (cytosol)
   Genes: YP_095704.1
Subsystem: Nucleotides and nucleic acids

1. Pyridoxine oxidase, EC 1.4.3.5
   O2 + Pyridoxine => Hydrogen peroxide + Pyridoxal  (cytosol)
   Genes: YP_094579.1 or YP_096705.1
Subsystem: Vitamin B6 metabolism

1. Pyridoxal oxidase, EC 1.4.3.5
   2 Hydrogen peroxide + Pyridoxamine => 2 H2O + Ammonium + 0.5 O2 + Pyridoxal  (cytosol)
   Genes: YP_094579.1
Subsystem: Pyridoxine Metabolism

1. Hydrogen peroxide reductase (thioredoxin), EC 1.11.1.16
   Hydrogen peroxide + Reduced thioredoxin => 2 H2O + Oxidized thioredoxin  (cytosol)
   Genes: (YP_095441.1 and YP_096359.1) or (YP_095441.1 and YP_096835.1) or (YP_096835.1 and YP_096928.1)
Subsystem: Cofactor and Prosthetic Group Metabolism

1. Tryptophan transaminase, EC 2.6.1.27
   2-Oxoglutarate + L-Tryptophan <=> L-Glutamate + Indolepyruvate  (cytosol)
   Genes: YP_094994.1
Subsystem: Tryptophan metabolism

1. Thiosulfate Reductase, EC 2.8.1.3
   2 Reduced glutathione + Thiosulfate <=> Oxidized glutathione + Hydrogen sulfide + Sulfite  (cytosol)
Subsystem: Sulfur metabolism